A KEGG organism pathway
Organism: Paraburkholderia ginsengisoli (Prokaryotes > Bacteria > Betaproteobacteria > Paraburkholderia)
Derived from the reference map by orthology, which does not show that the pathway is active here.

Reactions
  Malonyl-CoA + Acyl-carrier protein => Malonyl-[acyl-carrier protein]. Malonyl-CoA + Acyl-carrier protein <=> CoA + Malonyl-[acyl-carrier protein] (R01626, EC 2.3.1.39). Catalysed by [acyl-carrier-protein] S-malonyltransferase: fabD (I6I06_00215).
  Apo-[acyl-carrier protein] => Acyl-carrier protein. CoA + Apo-[acyl-carrier protein] <=> Adenosine 3',5'-bisphosphate + Acyl-carrier protein (R01625, EC 2.7.8.7). Catalysed by holo-[acyl-carrier protein] synthase: I6I06_00295.

Other genes on the map
  acpP (I6I06_00225): acyl carrier protein [K02078]
  I6I06_16230: acyl carrier protein [K02078]
  I6I06_16235: acyl carrier protein [K02078]
  I6I06_22000: acyl carrier protein [K02078]

The pathway described above: Mycolic acid biosynthesis - Paraburkholderia ginsengisoli
KEGG pathway pgis00074
Class: Metabolism > Lipid metabolism
